# Cell cycle organisation > cytokinesis > cell-plate formation > cell-plate-SNARE assembly protein (SEC11/KEULE)

Organism: Secale cereale
Source: MapMan bin assignment (PLAZA 5.0)

Genes assigned to this bin (3):
- GWHGASIY031904
- GWHGASIY035547
- GWHGASIY006239

Identifier: 13.4.2.4
Parent bin: Cell cycle organisation > cytokinesis > cell-plate formation
